Exopolysaccharide biosynthesis - Thiomicrospira sp. S5
KEGG pathway thio00543
Organism: Thiomicrospira sp. S5 (Prokaryotes > Bacteria > other Gammaproteobacteria > Thiomicrospira)
Genes are placed on KEGG's reference pathway by orthology. The organism may not use every step.
Class: Metabolism > Glycan biosynthesis and metabolism

## Genes
AYJ59_05025: UDP-glucose lipid carrier transferase [K03606; EC 2.7.8.31]
AYJ59_10075: serine acetyltransferase [K00640; EC 2.3.1.30]
